One subsystem of 244447 (GEMsforTrophicLevels), a genome-scale metabolic model of Cynoglossus semilaevis: 55 reactions and 8 genes.

1. Long-Chain-Fatty-Acid Coenzyme A Ligase, EC 6.2.1.3
   AMP + lauroyl-CoA + PPi ⇌ ATP + CoA + lauric acid  (endoplasmic reticulum)
   Genes: acsl1a or acsl5 or LOC103396006 or LOC103394879 or LOC103395324 or acsl4a

2. Long-Chain-Fatty-Acid Coenzyme A Ligase, EC 6.2.1.3
   AMP + PPi + tridecanoyl-CoA ⇌ ATP + CoA + tridecylic acid  (endoplasmic reticulum)
   Genes: acsl1a or acsl5 or LOC103396006 or LOC103394879 or LOC103395324 or acsl4a

3. Long-Chain-Fatty-Acid Coenzyme A Ligase, EC 6.2.1.3
   AMP + myristoyl-CoA + PPi ⇌ ATP + CoA + myristic acid  (endoplasmic reticulum)
   Genes: acsl1a or acsl5 or LOC103396006 or LOC103394879 or LOC103395324 or acsl4a

4. Long-Chain-Fatty-Acid Coenzyme A Ligase, EC 6.2.1.3
   5-tetradecenoyl-CoA + AMP + PPi ⇌ ATP + CoA + physeteric acid  (endoplasmic reticulum)
   Genes: acsl1a or acsl5 or LOC103396006 or LOC103394879 or LOC103395324 or acsl4a

5. Long-Chain-Fatty-Acid Coenzyme A Ligase, EC 6.2.1.3
   (9E)-tetradecenoic acid + ATP + CoA ⇌ (9E)-tetradecenoyl-CoA + AMP + PPi  (endoplasmic reticulum)
   Genes: acsl1a or acsl5 or LOC103396006 or LOC103394879 or LOC103395324 or acsl4a

6. Long-Chain-Fatty-Acid Coenzyme A Ligase, EC 6.2.1.3
   (7Z)-tetradecenoic acid + ATP + CoA ⇌ (7Z)-tetradecenoyl-CoA + AMP + PPi  (endoplasmic reticulum)
   Genes: acsl1a or acsl5 or LOC103396006 or LOC103394879 or LOC103395324 or acsl4a

7. Long-Chain-Fatty-Acid Coenzyme A Ligase, EC 6.2.1.3
   AMP + pentadecanoyl-CoA + PPi ⇌ ATP + CoA + pentadecylic acid  (endoplasmic reticulum)
   Genes: acsl1a or acsl5 or LOC103396006 or LOC103394879 or LOC103395324 or acsl4a

8. HMR_2949, EC 6.2.1.3
   AMP + palmitoyl-CoA + PPi ⇌ ATP + CoA + palmitate  (endoplasmic reticulum)
   Genes: acsl1a or acsl5 or LOC103396006 or LOC103394879 or LOC103395324 or acsl4a
   Evidence: PMID 8584017, 10548543, 17379924, 17681178

9. Long-Chain-Fatty-Acid Coenzyme A Ligase, EC 6.2.1.3
   7-hexadecenoyl-CoA + AMP + PPi ⇌ 7-palmitoleic acid + ATP + CoA  (endoplasmic reticulum)
   Genes: acsl1a or acsl5 or LOC103396006 or LOC103394879 or LOC103395324 or acsl4a

10. HMR_2952, EC 6.2.1.3
   AMP + palmitoleoyl-CoA + PPi ⇌ ATP + CoA + palmitolate  (endoplasmic reticulum)
   Genes: acsl1a or acsl5 or LOC103396006 or LOC103394879 or LOC103395324 or acsl4a
   Evidence: PMID 8584017, 9784915, 10479480

11. Long-Chain-Fatty-Acid Coenzyme A Ligase, EC 6.2.1.3
   AMP + heptadecanoyl-CoA + PPi ⇌ ATP + CoA + margaric acid  (endoplasmic reticulum)
   Genes: acsl1a or acsl5 or LOC103396006 or LOC103394879 or LOC103395324 or acsl4a

12. Long-Chain-Fatty-Acid Coenzyme A Ligase, EC 6.2.1.3
   (10Z)-heptadecenoic acid + ATP + CoA ⇌ (10Z)-heptadecenoyl-CoA + AMP + PPi  (endoplasmic reticulum)
   Genes: acsl1a or acsl5 or LOC103396006 or LOC103394879 or LOC103395324 or acsl4a

13. Long-Chain-Fatty-Acid Coenzyme A Ligase, EC 6.2.1.3
   9-heptadecenoyl-CoA + AMP + PPi ⇌ 9-heptadecylenic acid + ATP + CoA  (endoplasmic reticulum)
   Genes: acsl1a or acsl5 or LOC103396006 or LOC103394879 or LOC103395324 or acsl4a

14. Long-Chain-Fatty-Acid Coenzyme A Ligase, EC 6.2.1.3
   AMP + PPi + stearoyl-CoA ⇌ ATP + CoA + stearate  (endoplasmic reticulum)
   Genes: acsl1a or acsl5 or LOC103396006 or LOC103394879 or LOC103395324 or acsl4a or LOC103396791 or LOC103396792
   Evidence: PMID 8584017

15. HMR_2959, EC 6.2.1.3
   ATP + CoA + oleate → AMP + oleoyl-CoA + PPi  (endoplasmic reticulum)
   Genes: acsl1a or acsl5 or LOC103396006 or LOC103394879 or LOC103395324 or acsl4a
   Evidence: PMID 8584017

16. Long-Chain-Fatty-Acid Coenzyme A Ligase, EC 6.2.1.3
   (9E)-octadecenoyl-CoA + AMP + PPi ⇌ ATP + CoA + elaidate  (endoplasmic reticulum)
   Genes: acsl1a or acsl5 or LOC103396006 or LOC103394879 or LOC103395324 or acsl4a

17. Long-Chain-Fatty-Acid Coenzyme A Ligase, EC 6.2.1.3
   (13Z)-octadecenoic acid + ATP + CoA ⇌ (13Z)-octadecenoyl-CoA + AMP + PPi  (endoplasmic reticulum)
   Genes: acsl1a or acsl5 or LOC103396006 or LOC103394879 or LOC103395324 or acsl4a

18. Long-Chain-Fatty-Acid Coenzyme A Ligase, EC 6.2.1.3
   AMP + cis-vaccenoyl-CoA + PPi ⇌ ATP + cis-vaccenic acid + CoA  (endoplasmic reticulum)
   Genes: acsl1a or acsl5 or LOC103396006 or LOC103394879 or LOC103395324 or acsl4a

19. Long-Chain-Fatty-Acid Coenzyme A Ligase, EC 6.2.1.3
   (6Z,9Z)-octadecadienoic acid + ATP + CoA ⇌ (6Z,9Z)-octadecadienoyl-CoA + AMP + PPi  (endoplasmic reticulum)
   Genes: acsl1a or acsl5 or LOC103396006 or LOC103394879 or LOC103395324 or acsl4a

20. Long-Chain-Fatty-Acid Coenzyme A Ligase, EC 6.2.1.3
   AMP + nonadecanoyl-CoA + PPi ⇌ ATP + CoA + nonadecylic acid  (endoplasmic reticulum)
   Genes: acsl1a or acsl5 or LOC103396006 or LOC103394879 or LOC103395324 or acsl4a

21. Long-Chain-Fatty-Acid Coenzyme A Ligase, EC 6.2.1.3
   AMP + eicosanoyl-CoA + PPi ⇌ ATP + CoA + eicosanoate  (endoplasmic reticulum)
   Genes: acsl1a or acsl5 or LOC103396006 or LOC103394879 or LOC103395324 or acsl4a

22. Long-Chain-Fatty-Acid Coenzyme A Ligase, EC 6.2.1.3
   (11Z)-eicosenoyl-CoA + AMP + PPi ⇌ ATP + cis-gondoic acid + CoA  (endoplasmic reticulum)
   Genes: acsl1a or acsl5 or LOC103396006 or LOC103394879 or LOC103395324 or acsl4a

23. Long-Chain-Fatty-Acid Coenzyme A Ligase, EC 6.2.1.3
   (13Z)-eicosenoic acid + ATP + CoA ⇌ (13Z)-eicosenoyl-CoA + AMP + PPi  (endoplasmic reticulum)
   Genes: acsl1a or acsl5 or LOC103396006 or LOC103394879 or LOC103395324 or acsl4a

24. Long-Chain-Fatty-Acid Coenzyme A Ligase, EC 6.2.1.3
   9-eicosenoic acid + ATP + CoA ⇌ 9-eicosenoyl-CoA + AMP + PPi  (endoplasmic reticulum)
   Genes: acsl1a or acsl5 or LOC103396006 or LOC103394879 or LOC103395324 or acsl4a

25. Long-Chain-Fatty-Acid Coenzyme A Ligase, EC 6.2.1.3
   (8Z,11Z)-eicosadienoyl-CoA + AMP + PPi ⇌ 8,11-eicosadienoic acid + ATP + CoA  (endoplasmic reticulum)
   Genes: acsl1a or acsl5 or LOC103396006 or LOC103394879 or LOC103395324 or acsl4a

26. Long-Chain-Fatty-Acid Coenzyme A Ligase, EC 6.2.1.3
   (5Z,8Z,11Z)-eicosatrienoyl-CoA + AMP + PPi ⇌ ATP + CoA + mead acid  (endoplasmic reticulum)
   Genes: acsl1a or acsl5 or LOC103396006 or LOC103394879 or LOC103395324 or acsl4a

27. Long-Chain-Fatty-Acid Coenzyme A Ligase, EC 6.2.1.3
   AMP + heneicosanoyl-CoA + PPi ⇌ ATP + CoA + henicosanoic acid  (endoplasmic reticulum)
   Genes: acsl1a or acsl5 or LOC103396006 or LOC103394879 or LOC103395324 or acsl4a

28. Long-Chain-Fatty-Acid Coenzyme A Ligase, EC 6.2.1.3
   AMP + docosanoyl-CoA + PPi ⇌ ATP + behenic acid + CoA  (endoplasmic reticulum)
   Genes: acsl1a or acsl5 or LOC103396006 or LOC103394879 or LOC103395324 or acsl4a

29. Long-Chain-Fatty-Acid Coenzyme A Ligase, EC 6.2.1.3
   (13Z)-docosenoyl-CoA + AMP + PPi ⇌ ATP + cis-erucic acid + CoA  (endoplasmic reticulum)
   Genes: acsl1a or acsl5 or LOC103396006 or LOC103394879 or LOC103395324 or acsl4a

30. Long-Chain-Fatty-Acid Coenzyme A Ligase, EC 6.2.1.3
   (11Z)-docosenoyl-CoA + AMP + PPi ⇌ ATP + cis-cetoleic acid + CoA  (endoplasmic reticulum)
   Genes: acsl1a or acsl5 or LOC103396006 or LOC103394879 or LOC103395324 or acsl4a

31. Long-Chain-Fatty-Acid Coenzyme A Ligase, EC 6.2.1.3
   AMP + PPi + tricosanoyl-CoA ⇌ ATP + CoA + tricosanoic acid  (endoplasmic reticulum)
   Genes: acsl1a or acsl5 or LOC103396006 or LOC103394879 or LOC103395324 or acsl4a

32. Long-Chain-Fatty-Acid Coenzyme A Ligase, EC 6.2.1.3
   AMP + PPi + tetracosanoyl-CoA ⇌ ATP + CoA + lignocerate  (endoplasmic reticulum)
   Genes: acsl1a or acsl5 or LOC103396006 or LOC103394879 or LOC103395324 or acsl4a

33. Long-Chain-Fatty-Acid Coenzyme A Ligase, EC 6.2.1.3
   (15Z)-tetracosenoyl-CoA + AMP + PPi ⇌ ATP + CoA + nervonic acid  (endoplasmic reticulum)
   Genes: acsl1a or acsl5 or LOC103396006 or LOC103394879 or LOC103395324 or acsl4a

34. Long-Chain-Fatty-Acid Coenzyme A Ligase, EC 6.2.1.3
   AMP + hexacosanoyl-CoA + PPi ⇌ ATP + cerotic acid + CoA  (endoplasmic reticulum)
   Genes: acsl1a or acsl5 or LOC103396006 or LOC103394879 or LOC103395324 or acsl4a

35. Long-Chain-Fatty-Acid Coenzyme A Ligase, EC 6.2.1.3
   AMP + hexacosenoyl-CoA + PPi ⇌ ATP + CoA + ximenic acid  (endoplasmic reticulum)
   Genes: acsl1a or acsl5 or LOC103396006 or LOC103394879 or LOC103395324 or acsl4a

36. HMR_2981, EC 6.2.1.3
   AMP + linolenoyl-CoA + PPi ⇌ ATP + CoA + linolenate  (endoplasmic reticulum)
   Genes: acsl1a or acsl5 or LOC103396006 or LOC103394879 or LOC103395324 or acsl4a

37. Long-Chain-Fatty-Acid Coenzyme A Ligase, EC 6.2.1.3
   (6Z,9Z,12Z,15Z)-octadecatetraenoyl-CoA + AMP + PPi ⇌ ATP + CoA + stearidonic acid  (endoplasmic reticulum)
   Genes: acsl1a or acsl5 or LOC103396006 or LOC103394879 or LOC103395324 or acsl4a

38. Long-Chain-Fatty-Acid Coenzyme A Ligase, EC 6.2.1.3
   (8Z,11Z,14Z,17Z)-eicosatetraenoyl-CoA + AMP + PPi ⇌ ATP + CoA + omega-3-arachidonic acid  (endoplasmic reticulum)
   Genes: acsl1a or acsl5 or LOC103396006 or LOC103394879 or LOC103395324 or acsl4a

39. HMR_2984, EC 6.2.1.3
   (5Z,8Z,11Z,14Z,17Z)-eicosapentaenoyl-CoA + AMP + PPi ⇌ ATP + CoA + EPA  (endoplasmic reticulum)
   Genes: acsl1a or acsl5 or LOC103396006 or LOC103394879 or LOC103395324 or acsl4a
   Evidence: PMID 10479480, 9784915

40. Long-Chain-Fatty-Acid Coenzyme A Ligase, EC 6.2.1.3
   (7Z,10Z,13Z,16Z,19Z)-docosapentaenoyl-CoA + AMP + PPi ⇌ ATP + CoA + DPA  (endoplasmic reticulum)
   Genes: acsl1a or acsl5 or LOC103396006 or LOC103394879 or LOC103395324 or acsl4a

41. Long-Chain-Fatty-Acid Coenzyme A Ligase, EC 6.2.1.3
   (9Z,12Z,15Z,18Z,21Z)-TPA + ATP + CoA ⇌ (9Z,12Z,15Z,18Z,21Z)-tetracosapentaenoyl-CoA + AMP + PPi  (endoplasmic reticulum)
   Genes: acsl1a or acsl5 or LOC103396006 or LOC103394879 or LOC103395324 or acsl4a

42. HMR_2987, EC 6.2.1.3
   (6Z,9Z,12Z,15Z,18Z,21Z)-THA + ATP + CoA ⇌ (6Z,9Z,12Z,15Z,18Z,21Z)-tetracosahexaenoyl-CoA + AMP + PPi  (endoplasmic reticulum)
   Genes: acsl1a or acsl5 or LOC103396006 or LOC103394879 or LOC103395324 or acsl4a
   Evidence: PMID 9784915

43. Long-Chain-Fatty-Acid Coenzyme A Ligase, EC 6.2.1.3
   (4Z,7Z,10Z,13Z,16Z,19Z)-docosahexaenoyl-CoA + AMP + PPi ⇌ ATP + CoA + DHA  (endoplasmic reticulum)
   Genes: acsl1a or acsl5 or LOC103396006 or LOC103394879 or LOC103395324 or acsl4a

44. Long-Chain-Fatty-Acid Coenzyme A Ligase, EC 6.2.1.3
   (11Z,14Z,17Z)-eicosatrienoic acid + ATP + CoA ⇌ (11Z,14Z,17Z)-eicosatrienoyl-CoA + AMP + PPi  (endoplasmic reticulum)
   Genes: acsl1a or acsl5 or LOC103396006 or LOC103394879 or LOC103395324 or acsl4a

45. Long-Chain-Fatty-Acid Coenzyme A Ligase, EC 6.2.1.3
   13,16,19-docosatrienoic acid + ATP + CoA ⇌ 13,16,19-docosatrienoyl-CoA + AMP + PPi  (endoplasmic reticulum)
   Genes: acsl1a or acsl5 or LOC103396006 or LOC103394879 or LOC103395324 or acsl4a

46. HMR_2991, EC 6.2.1.3
   AMP + linoleoyl-CoA + PPi ⇌ ATP + CoA + linoleate  (endoplasmic reticulum)
   Genes: acsl1a or acsl5 or LOC103396006 or LOC103394879 or LOC103395324 or acsl4a
   Evidence: PMID 8584017

47. HMR_2992, EC 6.2.1.3
   AMP + gamma-linolenoyl-CoA + PPi ⇌ ATP + CoA + gamma-linolenate  (endoplasmic reticulum)
   Genes: acsl1a or acsl5 or LOC103396006 or LOC103394879 or LOC103395324 or acsl4a
   Evidence: PMID 8584017

48. Long-Chain-Fatty-Acid Coenzyme A Ligase, EC 6.2.1.3
   AMP + dihomo-gamma-linolenoyl-CoA + PPi ⇌ ATP + CoA + dihomo-gamma-linolenate  (endoplasmic reticulum)
   Genes: acsl1a or acsl5 or LOC103396006 or LOC103394879 or LOC103395324 or acsl4a

49. HMR_2996, EC 6.2.1.3
   AMP + arachidonyl-CoA + PPi ⇌ arachidonate + ATP + CoA  (endoplasmic reticulum)
   Genes: acsl1a or acsl5 or LOC103396006 or LOC103394879 or LOC103395324 or acsl4a
   Evidence: PMID 8584017, 12525535, 11889465

50. Long-Chain-Fatty-Acid Coenzyme A Ligase, EC 6.2.1.3
   (7Z,10Z,13Z,16Z)-docosatetraenoyl-CoA + AMP + PPi ⇌ adrenic acid + ATP + CoA  (endoplasmic reticulum)
   Genes: acsl1a or acsl5 or LOC103396006 or LOC103394879 or LOC103395324 or acsl4a

51. Long-Chain-Fatty-Acid Coenzyme A Ligase, EC 6.2.1.3
   (9Z,12Z,15Z,18Z)-TTA + ATP + CoA ⇌ (9Z,12Z,15Z,18Z)-tetracosatetraenoyl-CoA + AMP + PPi  (endoplasmic reticulum)
   Genes: acsl1a or acsl5 or LOC103396006 or LOC103394879 or LOC103395324 or acsl4a

52. HMR_3000, EC 6.2.1.3
   (6Z,9Z,12Z,15Z,18Z)-TPA + ATP + CoA ⇌ (6Z,9Z,12Z,15Z,18Z)-tetracosapentaenoyl-CoA + AMP + PPi  (endoplasmic reticulum)
   Genes: acsl1a or acsl5 or LOC103396006 or LOC103394879 or LOC103395324 or acsl4a
   Evidence: PMID 10479480, 9784915

53. Long-Chain-Fatty-Acid Coenzyme A Ligase, EC 6.2.1.3
   (4Z,7Z,10Z,13Z,16Z)-DPA + ATP + CoA ⇌ (4Z,7Z,10Z,13Z,16Z)-docosapentaenoyl-CoA + AMP + PPi  (endoplasmic reticulum)
   Genes: acsl1a or acsl5 or LOC103396006 or LOC103394879 or LOC103395324 or acsl4a

54. Long-Chain-Fatty-Acid Coenzyme A Ligase, EC 6.2.1.3
   (11Z,14Z)-eicosadienoic acid + ATP + CoA ⇌ (11Z,14Z)-eicosadienoyl-CoA + AMP + PPi  (endoplasmic reticulum)
   Genes: acsl1a or acsl5 or LOC103396006 or LOC103394879 or LOC103395324 or acsl4a

55. Long-Chain-Fatty-Acid Coenzyme A Ligase, EC 6.2.1.3
   (13Z,16Z)-docosadienoic acid + ATP + CoA ⇌ (13Z,16Z)-docosadienoyl-CoA + AMP + PPi  (endoplasmic reticulum)
   Genes: acsl1a or acsl5 or LOC103396006 or LOC103394879 or LOC103395324 or acsl4a

Genes: acsl1a, acsl5, LOC103396006, LOC103394879, LOC103395324, acsl4a, LOC103396791, LOC103396792

Subsystem: Fatty acid activation (endoplasmic reticular)